MapMan bin: Carbohydrate metabolism > starch metabolism > degradation > phosphorylation > glucan, water dikinase (GWD)
Species: Malus domestica
Database: MapMan bin assignment (PLAZA 5.0)
Identifier: 3.2.3.1.1
Parent bin: Carbohydrate metabolism > starch metabolism > degradation > phosphorylation

Genes assigned to this bin (3):
- MD13G1096800
- MD16G1097800
- MD08G1203800
